Organism: Domibacillus aminovorans. Proteins placed by automatic annotation (unreviewed entries).

Other members. Genes: AWH49_11810 (A0A177L7C9)

Pathway: nitrate reduction (assimilation) (nitrogen metabolism) in Domibacillus aminovorans.
